Folate biosynthesis in Nitrosophilus alvini EPR55-1

Genome GCF_015100395.1 (Campylobacterota); 6 of 9 orthologous groups present.

- FolE, GTP cyclohydrolase I (COG0302; EC 3.5.4.16): EPR_RS00450 (WP_200762997.1, 191 aa)
  GTP + H2O = 7,8-dihydroneopterin 3'-triphosphate + formate + H(+)
- NIF3, GTP cyclohydrolase II (COG0327; EC 3.5.4.16): EPR_RS01605 (WP_200763410.1, 240 aa)
  GTP + H2O = 7,8-dihydroneopterin 3'-triphosphate + formate + H(+)
- FolB, Dihydroneopterin aldolase (COG1539; EC 4.1.2.25): EPR_RS07270 (WP_200762575.1, 110 aa)
  7,8-dihydroneopterin = 6-hydroxymethyl-7,8-dihydropterin + glycolaldehyde
- FolK, 7,8-dihydro-6-hydroxymethylpterin-pyrophosphokinase (COG0801; EC 2.7.6.3): EPR_RS07050 (WP_234697103.1, 164 aa)
  6-hydroxymethyl-7,8-dihydropterin + ATP = (7,8-dihydropterin-6-yl)methyl diphosphate + AMP + H(+)
- FolP, Dihydropteroate synthase (COG0294; EC 2.5.1.15): EPR_RS06015 (WP_200762349.1, 380 aa)
  (7,8-dihydropterin-6-yl)methyl diphosphate + 4-aminobenzoate = 7,8-dihydropteroate + diphosphate
- FolC, Folylpolyglutamate synthase/Dihydrofolate synthase (COG0285; EC 6.3.2.12;EC 6.3.2.17): EPR_RS01740 (WP_200763466.1, 389 aa)
  7,8-dihydropteroate + L-glutamate + ATP = 7,8-dihydrofolate + ADP + phosphate + H(+); (6S)-5,6,7,8-tetrahydrofolyl-(gamma-L-Glu)(n) + L-glutamate + ATP = (6S)-5,6,7,8-tetrahydrofolyl-(gamma-L-Glu)(n+1) + ADP + phosphate + H(+)
Not found in this genome: FolE2 (COG1469), PhoA (COG1785), FolA (COG0262)
